Organism: Micromonospora carbonacea. Proteins placed by automatic annotation (unreviewed entries).

Sub-pathway: phenylpyruvate from prephenate
Step 1 of 1: prephenate dehydratase (EC 4.2.1.51). Genes: pheA (GA0070563_11661, A0A1C5AQP3)
  prephenate + H(+) = 3-phenylpyruvate + CO2 + H2O [RHEA:21648]

Pathway: L-phenylalanine biosynthesis (amino-acid biosynthesis) in Micromonospora carbonacea.
